# Protein biosynthesis > translation initiation > Pre-Initiation Complex (PIC) module

Organism: Salvia bowleyana
Source: MapMan bin assignment (PLAZA 5.0)

Protein biosynthesis > translation initiation > Pre-Initiation Complex (PIC) module > eIF1 PIC assembly factor activity (3):
- SalBow5G5202
- SalBow3G4261
- SalBow8G4093

Protein biosynthesis > translation initiation > Pre-Initiation Complex (PIC) module > eIF2 Met-tRNA binding factor activity (13):
SalBow1G0653 SalBow1G2456 SalBow1G2501 SalBow1G5750 SalBow2G2930 SalBow3G2610 SalBow3G3445 SalBow3G4231 SalBow6G0054 SalBow6G1171 SalBow6G2752 SalBow6G4936 SalBow7G2362

Protein biosynthesis > translation initiation > Pre-Initiation Complex (PIC) module > eIF3 mRNA-to-PIC binding complex (15):
- SalBow1G0092
- SalBow2G1213
- SalBow2G2051
- SalBow5G4312
- SalBow6G0750
- SalBow6G1195
- SalBow6G1306
- SalBow6G3155
- SalBow6G4295
- SalBow6G5981
- SalBow6G6500
- SalBow7G0543
- SalBow7G1220
- SalBow8G1240
- SalBow8G2719

Identifier: 17.4.1
Parent bin: Protein biosynthesis > translation initiation
Child terms with annotated genes: Protein biosynthesis > translation initiation > Pre-Initiation Complex (PIC) module > eIF1 PIC assembly factor activity (3); Protein biosynthesis > translation initiation > Pre-Initiation Complex (PIC) module > eIF2 Met-tRNA binding factor activity (13); Protein biosynthesis > translation initiation > Pre-Initiation Complex (PIC) module > eIF3 mRNA-to-PIC binding complex (15)
